3,4-dihydroxybenzoate biosynthesis in Thiothrix eikelboomii

Class: Aromatic compound metabolism. Proteins placed by automatic annotation (unreviewed entries).

Sub-pathway: 3,4-dihydroxybenzoate from 3-dehydroquinate
Step 2 of 2: 3-dehydroshikimate dehydratase (EC 4.2.1.118). Genes: SAMN02745130_00812 (A0A1T4W1X6)
  3-dehydroshikimate = 3,4-dihydroxybenzoate + H2O [RHEA:24848]
